Pertussis - Cebus imitator (Panamanian white-faced capuchin)
KEGG pathway cimi05133
Organism: Cebus imitator (Panamanian white-faced capuchin) (Eukaryotes > Animals > Mammals > Primates)
Projected from a reference pathway through KEGG orthologs, so not all of it need apply to this organism.
Class: Human Diseases > Infectious disease: bacterial

Pertussis, also known as whooping cough, is an acute respiratory infectious disease caused by a bacteria called Bordetella Pertussis. The characteristic symptoms are paroxysmal cough, inspiratory wheezing and post-tussive vomiting. Following the inhalation of respiratory secretions from an infected individual, bacteria enter the upper respiratory tract and adhere to epithelial cells. Several adhesion factors have been implicated: the filamentous hemagglutinin (FHA), fimbriae, and pertactin (Prn). Pertussis toxin (Ptx) and adenylate cyclase toxin (ACT) have been identified so far as major protein toxins of B. pertussis. PTX is a hexameric AB5-type exotoxin. Catalytic A subunit catalyzes the ADP-ribosylation of the Gi subunits of the heterotrimeric G protein, then inhibits multiple downstream pathways. ACT is able to penetrate the cytoplasmic membrane of host cells and becomes activated through the cleavage and the binding of calmodulin (CaM). Activated ACT converts ATP to cyclic AMP and subverts cellular signaling pathways.

[Interactions and regulation (reference wiring, genes placed by orthology)]
* ATP is linked to 108296753 [RHOA] (relation type not given).
* 108296753 [RHOA] indirectly activates CFL2 group (CFL2, CFL1, 108285696 [CFL], 108310399 [CFL]).
* Potassium cation is linked to the complex of CASP1 + NLRP3 + PYCARD (relation type not given).
* The complex of CASP1 + NLRP3 + PYCARD activates IL1B.
* 3',5'-Cyclic AMP is linked to MAPK11 group (MAPK11, MAPK12, MAPK13, MAPK14) and MAPK1/MAPK3 (relation type not given).
* MAPK11 group activates FOS/JUN by phosphorylation.
* MAPK1/MAPK3 activates FOS/JUN by phosphorylation.
* SERPING1 inhibits the complex of C1R + C1S + C1QA/C1QB/C1QC.
* The complex of C1R + C1S + C1QA/C1QB/C1QC activates the complex of C4A + C2.
* The complex of C4A + C2 indirectly activates C3 and C5.
* C4BPA/C4BPB/108301959 [C4BPA] inhibits C4A.
* IRF1 induces expression of IL12A/IL12B.
* IRF8 induces expression of IL12A/IL12B.
* TLR4 activates the complex of MYD88 + TIRAP and 108285029 [TIRP].
* TLR4 indirectly activates MAPK1/MAPK3 and GNAI3/GNAI1/GNAI2 by phosphorylation.
* 108285029 [TIRP] activates TICAM1.
* TICAM1 indirectly activates IRF3.
* GNAI3/GNAI1/GNAI2 indirectly activates MAPK11 group, MAPK8/MAPK9/MAPK10 and MAPK1/MAPK3 by phosphorylation.
* MAPK8/MAPK9/MAPK10 activates FOS/JUN by phosphorylation.
* MYD88 activates the complex of IRAK1 + IRAK4.
* The complex of IRAK1 + IRAK4 activates TRAF6.
* TRAF6 indirectly activates MAPK11 group and MAPK8/MAPK9/MAPK10 by phosphorylation.
* TRAF6 indirectly activates NFKB1/RELA.
* NOD1 indirectly activates IL1A/IL1B.
* IL1A/IL1B indirectly activates NOS2.

[Genes]
* C1R (108295009): complement C1r subcomponent [K01330; EC 3.4.21.41]
* C1S (108295012): complement C1s subcomponent [K01331; EC 3.4.21.42]
* C2 (108299811): complement C2 [K01332; EC 3.4.21.43]
* CASP1 (108315450): caspase-1 isoform X2 [K01370; EC 3.4.22.36]
* CALM3 (108283821): calmodulin-3 [K02183]
* CALM2 (108292098): calmodulin-2 isoform X1 [K02183]
* CALML5 (108292329): calmodulin-like protein 5 [K02183]
* CALML3 (108292331): calmodulin-like protein 3 [K02183]
* CALML4 (108292617): LOW QUALITY PROTEIN: calmodulin-like protein 4 [K02183]
* CALML6 (108314009): calmodulin-like protein 6 [K02183]
* CASP3 (108288114): caspase-3 isoform X2 [K02187; EC 3.4.22.56]
* 108310786: caspase-3-like [K02187; EC 3.4.22.56]
* NFKB1 (108289254): nuclear factor NF-kappa-B p105 subunit isoform X1 [K02580]
* TNF (108299857): tumor necrosis factor [K03156]
* TRAF6 (108305750): TNF receptor-associated factor 6 isoform X1 [K03175; EC 2.3.2.27]
* C1QA (108308622): complement C1q subcomponent subunit A [K03986]
* C1QB (108308624): complement C1q subcomponent subunit B [K03987]
* C1QC (108308623): complement C1q subcomponent subunit C [K03988]
* C4A (108299806): complement C4-A isoform X1 [K03989]
* C3 (108304218): complement C3 isoform X1 [K03990]
* C5 (108285847): complement C5 [K03994]
* SERPING1 (108282904): plasma protease C1 inhibitor isoform X1 [K04001]
* 108301959: complement component 4 binding protein alpha [K04002]
* C4BPA (108302098): complement component 4 binding protein alpha [K04002]
* C4BPB (108302097): complement component 4 binding protein beta [K04003]
* MAPK1 (108296197): mitogen-activated protein kinase 1 [K04371; EC 2.7.11.24]
* MAPK3 (108296669): mitogen-activated protein kinase 3 [K04371; EC 2.7.11.24]
* FOS (108304440): proto-oncogene c-Fos [K04379]
* IL1A (108318635): interleukin-1 alpha [K04383]
* CD14 (108310098): monocyte differentiation antigen CD14 [K04391]
* CASP7 (108310545): caspase-7 [K04397; EC 3.4.22.60]
* MAPK8 (108286678): mitogen-activated protein kinase 8 isoform X1 [K04440; EC 2.7.11.24]
* MAPK9 (108295228): mitogen-activated protein kinase 9 isoform X2 [K04440; EC 2.7.11.24]
* MAPK10 (108315696): mitogen-activated protein kinase 10 isoform X1 [K04440; EC 2.7.11.24]
* MAPK11 (108286818): mitogen-activated protein kinase 11 isoform X1 [K04441; EC 2.7.11.24]
* MAPK12 (108286819): mitogen-activated protein kinase 12 isoform X1 [K04441; EC 2.7.11.24]
* MAPK13 (108300002): mitogen-activated protein kinase 13 [K04441; EC 2.7.11.24]
* MAPK14 (108300003): mitogen-activated protein kinase 14 isoform X1 [K04441; EC 2.7.11.24]
* JUN (108314896): transcription factor AP-1 [K04448]
* 108296753: transforming protein RhoA [K04513]
* IL1B (108318634): interleukin-1 beta [K04519]
* GNAI3 (108283117): guanine nucleotide-binding protein G(i) subunit alpha [K04630]
* GNAI1 (108300346): guanine nucleotide-binding protein G(i) subunit alpha-1 isoform X1 [K04630]
* GNAI2 (108304747): guanine nucleotide-binding protein G(i) subunit alpha-2 [K04630]
* MYD88 (108289112): myeloid differentiation primary response protein MyD88 [K04729]
* IRAK1 (108294753): interleukin-1 receptor-associated kinase 1 isoform X1 [K04730; EC 2.7.11.1]
* IRAK4 (108305262): interleukin-1 receptor-associated kinase 4 isoform X1 [K04733; EC 2.7.11.1]
* RELA (108310400): transcription factor p65 isoform X2 [K04735]
* LY96 (108299552): lymphocyte antigen 96 isoform X1 [K05400]
* TIRAP (108302842): toll-interleukin 1 receptor (TIR) domain-containing adaptor protein [K05403]
* IL6 (108303199): interleukin-6 isoform X1 [K05405]
* IL12A (108284144): interleukin-12 subunit alpha [K05406]
* 108285029: TRIF-related adaptor molecule [K05409]
* IRF3 (108298392): interferon regulatory factor 3 isoform X3 [K05411]
* IL12B (108285116): interleukin-12 subunit beta [K05425]
* IL23A (108309777): interleukin-23 subunit alpha [K05426]
* IL10 (108302085): interleukin-10 [K05443]
* CXCL5 (108292196): C-X-C motif chemokine 5 [K05506]
* 108292200: C-X-C motif chemokine 6-like [K05506]
* ITGB1 (108309195): integrin beta-1 isoform X1 [K05719]
* 108285696: cofilin-1-like [K05765]
* CFL2 (108292594): cofilin-2 isoform X1 [K05765]
* CFL1 (108310391): LOW QUALITY PROTEIN: cofilin-1 [K05765]
* 108310399: LOW QUALITY PROTEIN: cofilin-1-like [K05765]
* TICAM1 (108304274): TIR domain-containing adapter molecule 1 [K05842]
* ITGAM (108293916): integrin alpha-M isoform X1 [K06461]
* ITGB2 (108311252): integrin beta-2 [K06464]
* ITGA5 (108284916): integrin alpha-5 [K06484]
* NOD1 (108303311): nucleotide-binding oligomerization domain-containing protein 1 isoform X1 [K08727]
* IRF1 (108307173): interferon regulatory factor 1 [K09444]
* CXCL8 (108292201): interleukin-8 [K10030]
* 108281394: pulmonary surfactant-associated protein A [K10067]
* IRF8 (108314667): interferon regulatory factor 8 [K10155]
* TLR4 (108286470): toll-like receptor 4 isoform X1 [K10160]
* PYCARD (108293914): apoptosis-associated speck-like protein containing a CARD [K12799]
* NLRP3 (108315794): NACHT, LRR and PYD domains-containing protein 3 isoform X1 [K12800]
* NOS2 (108296912): nitric oxide synthase, inducible [K13241; EC 1.14.13.39]
